Pathway: Nucleocytoplasmic transport - Hibiscus syriacus (Rose-of-Sharon)
KEGG pathway hsyr03013
Organism: Hibiscus syriacus (Rose-of-Sharon) (Eukaryotes > Plants > Eudicots > Mallow family)
Derived from the reference map by orthology, which does not show that the pathway is active here.
Class: Genetic Information Processing > Translation

The exchange of molecules between the nucleus and cytoplasm is mediated through nuclear pore complexes (NPCs) embedded in the nuclear envelope. The NPC is composed of highly conserved, distinct structural modules: the inner pore ring, the cytoplasmic and nuclear rings as well as the cytoplasmic filaments and the nuclear basket. Nuclear transport receptors (e.g. importins and exportins) mediate translocation of cargos through the NPC. Cargo proteins harbouring a nuclear export signal (NES) bind to exportins and Ran-GTP to form an export complex in the nucleoplasm. Nuclear export of bulk mRNA is provided by the non-karyopherin transport proteins TAP-p15 in a Ran-GTP-independent manner. Several EJC factors are known to function in mRNA export.

## Genes
120183990: aladin-like [K14320]
120202919: aladin isoform X1 [K14320]
120168123: zinc finger CCCH domain-containing protein 16-like [K14321]
120192602: zinc finger CCCH domain-containing protein 16-like [K14321]
120150325: LOW QUALITY PROTEIN: protein GLE1-like [K18723]
120183267: protein GLE1-like isoform X1 [K18723]
120211708: DEAD-box ATP-dependent RNA helicase 38-like [K18655; EC 5.6.2.7]
120148573: protein RAE1-like [K14298]
120148948: protein RAE1-like [K14298]
120133487: protein RAE1 [K14298]
120118404: protein RAE1-like isoform X1 [K14298]
120194446: protein RAE1-like [K14298]
120132481: nuclear pore complex protein NUP98A-like [K14297]
120185014: nuclear pore complex protein NUP98A-like isoform X1 [K14297]
120169667: nuclear pore complex protein NUP96-like isoform X1 [K14297]
120125430: nuclear pore complex protein NUP96-like [K14297]
120158529: nuclear pore complex protein NUP98A-like [K14297]
120172625: nuclear pore complex protein NUP214 [K14317]
120177456: nuclear pore complex protein NUP214-like [K14317]
120213506: nuclear pore complex protein NUP88-like [K14318]
120138665: nuclear pore complex protein NUP88-like [K14318]
120136809: RAN GTPase-activating protein 1-like [K14319]
120179587: SUMO-conjugating enzyme UBC9-like [K10577]
120212820: SUMO-conjugating enzyme SCE1-like [K10577]
120196834: SUMO-conjugating enzyme SCE1-like [K10577]
120132411: SUMO-conjugating enzyme SCE1-like [K10577]
120168268: SUMO-conjugating enzyme SCE1-like [K10577]
120169707: SUMO-conjugating enzyme SCE1 [K10577]
120137721: SUMO-conjugating enzyme SCE1-like [K10577]
120139330: SUMO-conjugating enzyme SCE1-like [K10577]
120171788: SUMO-conjugating enzyme SCE1-like isoform X1 [K10577]
120156767: SUMO-conjugating enzyme SCE1-like [K10577]
120191415: SUMO-conjugating enzyme SCE1-like [K10577]
120194987: SUMO-conjugating enzyme UBC9-like [K10577]
120119601: nuclear pore complex protein NUP160-like isoform X1 [K14303]
120203848: nuclear pore complex protein NUP160-like isoform X1 [K14303]
120147962: nuclear pore complex protein NUP85-like [K14304]
120119086: nuclear pore complex protein NUP85-like [K14304]
120141346: LOW QUALITY PROTEIN: nuclear pore complex protein NUP85-like [K14304]
120192428: nuclear pore complex protein NUP85-like [K14304]
120167382: protein transport protein SEC13 homolog B-like [K14004]
120140599: protein transport protein SEC13 homolog B-like [K14004]
120208383: protein transport protein SEC13 homolog B-like [K14004]
120178728: protein transport protein SEC13 homolog B-like [K14004]
120158860: nuclear pore complex protein NUP107 [K14301]
120146417: nuclear pore complex protein NUP133-like [K14300]
120127072: LOW QUALITY PROTEIN: nuclear pore complex protein NUP133-like [K14300]
120114474: protein SEH1-like [K14299]
120193742: protein SEH1-like [K14299]
120160058: nuclear pore complex protein NUP62-like [K14306]
120210978: nuclear pore complex protein NUP62-like [K14306]
120152183: nuclear pore complex protein NUP58-like [K14307]
120126935: nuclear pore complex protein NUP58-like [K14307]
120149133: nuclear pore complex protein NUP54-like isoform X1 [K14308]
120124898: nuclear pore complex protein NUP54-like [K14308]
120150176: LOW QUALITY PROTEIN: nuclear pore complex protein NUP205-like [K14310]
120177655: nuclear pore complex protein NUP205-like isoform X1 [K14310]
120190102: uncharacterized protein LOC120190102 [K14311]
120149142: nuclear pore complex protein NUP155-like isoform X1 [K14312]
120215357: nuclear pore complex protein NUP155-like isoform X1 [K14312]
120116944: nuclear pore complex protein NUP93A-like [K14309]
120158029: LOW QUALITY PROTEIN: nuclear pore complex protein NUP93A-like [K14309]
120195879: nuclear pore complex protein NUP35-like [K14313]
120137502: nuclear pore complex protein NUP35-like [K14313]
120204252: nuclear pore complex protein NUP35-like [K14313]
120125282: nuclear pore complex protein NUP35-like [K14313]
120159503: nuclear pore complex protein NUP35-like [K14313]
120175786: nuclear pore complex protein NUP35-like [K14313]
120129656: uncharacterized protein LOC120129656 [K14315]
120209047: uncharacterized protein LOC120209047 [K14315]
120140186: nuclear pore complex protein GP210 isoform X1 [K14314]
120182974: transmembrane protein 33 homolog [K20724]
120200706: transmembrane protein 33 homolog [K20724]
120209022: uncharacterized protein LOC120209022 [K20724]
120161316: transmembrane protein 33 homolog [K20724]
120198301: nuclear-pore anchor-like isoform X1 [K09291]
120157561: LOW QUALITY PROTEIN: nuclear-pore anchor-like [K09291]
120146304: uncharacterized protein LOC120146304 [K14295]
120166827: uncharacterized protein DDB_G0271670-like [K14295]
120114344: importin subunit alpha-1a-like [K15042]
120114802: importin subunit alpha-2-like [K15042]
120165242: importin subunit alpha-like [K15042]
120198882: LOW QUALITY PROTEIN: importin subunit alpha-9-like [K15042]
120117724: importin subunit alpha-like [K15042]
120183146: importin subunit alpha-like [K15042]
120152491: importin subunit alpha-2-like [K15042]
120152525: importin subunit alpha-4-like [K15042]
120136923: importin subunit alpha-like [K15042]
120154161: importin subunit alpha-4-like [K15042]
120155858: importin subunit alpha-2-like [K15042]
120205542: importin subunit alpha-like [K15042]
120123416: importin subunit alpha-4-like [K15042]
120173778: importin subunit alpha-like [K15042]
120158431: importin subunit alpha-2-like [K15042]
120158902: importin subunit alpha-4-like [K15042]
120159229: importin subunit alpha-2-like [K15042]
120160248: importin subunit alpha-2-like isoform X1 [K15042]
120161215: importin subunit alpha-like [K15042]
120128717: importin subunit alpha-9-like [K15042]
120199767: importin subunit beta-1-like [K14293]
120151084: importin subunit beta-1-like [K14293]
120135227: importin subunit beta-1-like [K14293]
120202647: importin subunit beta-1-like [K14293]
120137363: importin subunit beta-1-like [K14293]
120155377: LOW QUALITY PROTEIN: importin subunit beta-1-like [K14293]
120142837: importin subunit beta-1-like [K14293]
120191673: importin subunit beta-1-like [K14293]
120134552: transportin-1-like [K18752]
120176985: transportin-1-like [K18752]
120145546: transportin-1-like [K18752]
120211407: transportin-1-like isoform X1 [K18752]
120129556: transportin MOS14 [K15436]
120165650: uncharacterized protein LOC120165650 isoform X1 [K15436]
120166305: transportin MOS14-like [K15436]
120178443: transportin MOS14-like [K15436]
120184212: importin-4-like [K20221]
120162180: importin-5-like [K20222]
120130432: importin-5-like [K20222]
120164758: importin-5-like isoform X1 [K20222]
120182560: importin-5-like [K20222]
120168019: importin-5-like [K20222]
120202710: importin-5-like [K20222]
120115136: importin beta-like SAD2 [K20223]
120218161: importin beta-like SAD2 [K20223]
120169944: importin beta-like SAD2 isoform X1 [K20223]
120137825: importin beta-like SAD2 isoform X1 [K20223]
120192053: importin beta-like SAD2 isoform X1 [K20223]
120184255: importin-9-like [K20224]
120151092: importin-11-like [K25201]
120135490: importin-11-like [K25201]
120188284: importin-11-like [K25201]
120129268: importin-11-like [K25201]
120215934: snurportin-1-like [K13151]
120193731: snurportin-1-like [K13151]
120213532: protein EXPORTIN 1A-like [K14290]
120200349: protein EXPORTIN 1A-like [K14290]
120170248: protein EXPORTIN 1A isoform X1 [K14290]
120120198: exportin-2-like [K18423]
120188763: exportin-2-like [K18423]
120119333: exportin-T-like [K14288]
120137619: exportin-T-like [K14288]
120116159: LOW QUALITY PROTEIN: exportin-4-like [K25203]
120151300: protein HASTY 1-like [K14289]
120161685: protein HASTY 1-like isoform X1 [K14289]
120213181: LOW QUALITY PROTEIN: exportin-7-like [K18460]
120172862: exportin-7-like isoform X1 [K18460]
120149608: GTP-binding nuclear protein Ran-3 [K07936]
120134064: GTP-binding nuclear protein Ran-3 [K07936]
120156586: GTP-binding nuclear protein Ran-3 isoform X1 [K07936]
120124172: GTP-binding nuclear protein Ran-3-like [K07936]
120159277: GTP-binding nuclear protein Ran-3-like [K07936]
120192203: GTP-binding nuclear protein Ran1B-like [K07936]
120176724: GTP-binding nuclear protein Ran1B-like [K07936]
120129602: elongation factor 1-alpha [K03231]
120129754: elongation factor 1-alpha-like [K03231]
120146055: elongation factor 1-alpha-like [K03231]
120214184: elongation factor 1-alpha-like [K03231]
120214487: elongation factor 1-alpha-like [K03231]
120116400: elongation factor 1-alpha-like [K03231]
120217523: elongation factor 1-alpha-like [K03231]
120151779: elongation factor 1-alpha-like [K03231]
120187762: elongation factor 1-alpha [K03231]
120156252: elongation factor 1-alpha-like [K03231]
120171537: elongation factor 1-alpha-like [K03231]
120123999: elongation factor 1-alpha-like [K03231]
120207510: elongation factor 1-alpha-like [K03231]
120174602: elongation factor 1-alpha-like [K03231]
120175007: elongation factor 1-alpha-like [K03231]
120126153: elongation factor 1-alpha-like [K03231]
120176475: elongation factor 1-alpha-like [K03231]
120209819: elongation factor 1-alpha-like [K03231]
120211643: elongation factor 1-alpha-like [K03231]
120211644: elongation factor 1-alpha-like [K03231]
120132006: uncharacterized protein LOC120132006 [K14291]
120218717: uncharacterized protein LOC120218717 isoform X1 [K14291]
120157066: uncharacterized protein LOC120157066 isoform X1 [K14291]
120164736: nuclear cap-binding protein subunit 1-like [K12882]
120116545: nuclear cap-binding protein subunit 1-like isoform X1 [K12882]
120215193: nuclear cap-binding protein subunit 2-like [K12883]
120151486: nuclear cap-binding protein subunit 2-like [K12883]
120171310: nuclear cap-binding protein subunit 2-like [K12883]
120172428: nuclear cap-binding protein subunit 2-like isoform X1 [K12883]
120175375: nuclear cap-binding protein subunit 2-like isoform X1 [K12883]
120212908: 60S ribosomal export protein NMD3-like [K07562]
120147543: 60S ribosomal export protein NMD3-like [K07562]
120161655: 60S ribosomal export protein NMD3-like [K07562]
120162456: RNA-binding protein Y14-like [K12876]
120164732: RNA-binding protein Y14-like [K12876]
120116626: RNA-binding protein Y14-like [K12876]
120117532: RNA-binding protein Y14-like [K12876]
120168108: RNA-binding protein Y14-like [K12876]
120155484: RNA-binding protein Y14-like isoform X1 [K12876]
120142171: RNA-binding protein Y14-like [K12876]
120144211: RNA-binding protein Y14-like [K12876]
120211363: RNA-binding protein Y14-like [K12876]
120188756: protein mago nashi homolog isoform X1 [K12877]
120140682: protein mago nashi homolog [K12877]
120208399: protein mago nashi homolog [K12877]
120163649: eukaryotic initiation factor 4A-3-like [K13025; EC 5.6.2.7]
120149292: eukaryotic initiation factor 4A-III homolog A-like [K13025; EC 5.6.2.7]
120149670: eukaryotic initiation factor 4A-3-like [K13025; EC 5.6.2.7]
120134583: eukaryotic initiation factor 4A-3-like [K13025; EC 5.6.2.7]
120119748: eukaryotic initiation factor 4A-3 [K13025; EC 5.6.2.7]
120186628: eukaryotic initiation factor 4A-3-like [K13025; EC 5.6.2.7]
120165583: uncharacterized protein LOC120165583 [K12875]
120122409: apoptotic chromatin condensation inducer in the nucleus-like isoform X1 [K12875]
120195625: apoptotic chromatin condensation inducer in the nucleus-like [K12875]
120116873: histone deacetylase complex subunit SAP18-like [K14324]
120136104: histone deacetylase complex subunit SAP18-like [K14324]
120123860: serine/arginine-rich splicing factor SR45-like isoform X1 [K14325]
120160304: serine/arginine-rich splicing factor SR45-like isoform X1 [K14325]
120127892: serine/arginine-rich splicing factor SR45-like isoform X1 [K14325]
120121772: LOW QUALITY PROTEIN: pinin-like [K13114]
120192430: pinin-like [K13114]
120148173: THO complex subunit 4A-like [K12881]
120197974: THO complex subunit 4D-like [K12881]
120165766: THO complex subunit 4A-like [K12881]
120119225: THO complex subunit 4A-like [K12881]
120170466: THO complex subunit 4A-like [K12881]
120174981: THO complex subunit 4A-like [K12881]
120126548: THO complex subunit 4D-like [K12881]
120160060: THO complex subunit 4A-like [K12881]
120160299: THO complex subunit 4D-like isoform X1 [K12881]
120175798: THO complex subunit 4B-like [K12881]
120145450: THO complex subunit 4D-like isoform X1 [K12881]
120161762: THO complex subunit 4A-like [K12881]
120200005: regulator of nonsense transcripts 1 homolog isoform X1 [K14326; EC 5.6.2.5, 5.6.2.3]
120151758: regulator of nonsense transcripts UPF2-like [K14327]
120204154: regulator of nonsense transcripts UPF2-like [K14327]
120146691: regulator of nonsense transcripts UPF3-like isoform X1 [K14328]
120196097: regulator of nonsense transcripts UPF3-like [K14328]
120214715: regulator of nonsense transcripts UPF3-like isoform X1 [K14328]
120217253: regulator of nonsense transcripts UPF3-like isoform X1 [K14328]
120151289: regulator of nonsense transcripts UPF3-like [K14328]
120119700: regulator of nonsense transcripts UPF3-like [K14328]
120137661: regulator of nonsense transcripts UPF3-like isoform X1 [K14328]
120204104: regulator of nonsense transcripts UPF3-like [K14328]
120125479: regulator of nonsense transcripts UPF3-like [K14328]
120162481: DEAD-box ATP-dependent RNA helicase 15-like [K12812; EC 5.6.2.7]
120148004: DEAD-box ATP-dependent RNA helicase 15-like [K12812; EC 5.6.2.7]
120132197: DEAD-box ATP-dependent RNA helicase 15-like isoform X1 [K12812; EC 5.6.2.7]
120117682: DEAD-box ATP-dependent RNA helicase 15-like [K12812; EC 5.6.2.7]
120150809: DEAD-box ATP-dependent RNA helicase 15-like [K12812; EC 5.6.2.7]
120135814: DEAD-box ATP-dependent RNA helicase 15-like [K12812; EC 5.6.2.7]
120185830: DEAD-box ATP-dependent RNA helicase 15-like [K12812; EC 5.6.2.7]
120157252: DEAD-box ATP-dependent RNA helicase 15-like isoform X1 [K12812; EC 5.6.2.7]
120159407: DEAD-box ATP-dependent RNA helicase 15-like [K12812; EC 5.6.2.7]
120192666: DEAD-box ATP-dependent RNA helicase 15-like isoform X1 [K12812; EC 5.6.2.7]
120194460: DEAD-box ATP-dependent RNA helicase 15-like isoform X1 [K12812; EC 5.6.2.7]
120161465: DEAD-box ATP-dependent RNA helicase 15 [K12812; EC 5.6.2.7]
120167892: serine/arginine repetitive matrix protein 1-like isoform X1 [K13171]
120189420: serine/arginine repetitive matrix protein 1-like [K13171]
120124606: LOW QUALITY PROTEIN: serine/arginine repetitive matrix protein 1-like [K13171]
120142205: serine/arginine repetitive matrix protein 1-like isoform X1 [K13171]
120201650: partner of Y14 and mago-like isoform X1 [K14294]
120123151: LOW QUALITY PROTEIN: partner of Y14 and mago-like [K14294]
120145395: partner of Y14 and mago-like [K14294]
120120064: THO complex subunit 1-like [K12878]
120204482: LOW QUALITY PROTEIN: THO complex subunit 1-like [K12878]
120178932: THO complex subunit 2-like isoform X1 [K12879]
120169739: THO complex subunit 2-like isoform X1 [K12879]
120125146: THO complex subunit 2-like isoform X1 [K12879]
120198855: LOW QUALITY PROTEIN: THO complex subunit 5B-like [K13174]
120216648: THO complex subunit 5B-like [K13174]
120192326: THO complex subunit 6-like [K13175]
120133581: THO complex subunit 7B-like [K13176]
120189421: THO complex subunit 7A-like [K13176]
120146208: THO complex subunit 3-like [K12880]
120200437: THO complex subunit 3 [K12880]
120202138: THO complex subunit 3-like [K12880]

## Related pathways
mRNA surveillance pathway
